Pathway: Valine, leucine and isoleucine degradation - Victivallales bacterium CCUG 44730
KEGG pathway vbc00280
Organism: Victivallales bacterium CCUG 44730 (Prokaryotes > Bacteria > Lentisphaerota > unclassified Victivallales)
The steps and any description are KEGG's general ones. This genome's genes are matched to them by orthology.
Class: Metabolism > Amino acid metabolism

Reactions
- L-Leucine <=> 4-Methyl-2-oxopentanoate. L-Leucine + 2-Oxoglutarate <=> 4-Methyl-2-oxopentanoate + L-Glutamate (R01090, EC 2.6.1.42). Catalysed by branched-chain amino acid aminotransferase: C5Q97_11440.
- 4-Methyl-2-oxopentanoate + Thiamin diphosphate => 3-Methyl-1-hydroxybutyl-ThPP. 4-Methyl-2-oxopentanoate + Thiamin diphosphate <=> 3-Methyl-1-hydroxybutyl-ThPP + CO2 (R07601, EC 1.2.4.4). Catalysed by 2-oxoisovalerate dehydrogenase E1 component: C5Q97_16325.
- 3-Methyl-1-hydroxybutyl-ThPP + Enzyme N6-(lipoyl)lysine <=> [Dihydrolipoyllysine-residue (2-methylpropanoyl)transferase] S-(3-methylbutanoyl)dihydrolipoyllysine + Thiamin diphosphate (R07602, EC 1.2.4.4). Catalysed by 2-oxoisovalerate dehydrogenase E1 component: C5Q97_16325.
- Enzyme N6-(dihydrolipoyl)lysine => Enzyme N6-(lipoyl)lysine. Enzyme N6-(dihydrolipoyl)lysine + NAD+ <=> Enzyme N6-(lipoyl)lysine + NADH + H+ (R07618, EC 1.8.1.4). Catalysed by dihydrolipoyl dehydrogenase: lpdA (C5Q97_13665).
- 4-Methyl-2-oxopentanoate => 3-Methylbutanoyl-CoA. 4-Methyl-2-oxopentanoate + CoA + 2 Oxidized ferredoxin <=> 3-Methylbutanoyl-CoA + CO2 + 2 Reduced ferredoxin + H+ (R08566, EC 1.2.7.7). Catalysed by 2-oxoisovalerate ferredoxin oxidoreductase alpha subunit: C5Q97_08005; 2-oxoisovalerate ferredoxin oxidoreductase beta subunit: C5Q97_08010; 2-oxoisovalerate ferredoxin oxidoreductase delta subunit: C5Q97_08000.
- 3-Methyl-2-oxobutanoic acid + Thiamin diphosphate => 2-Methyl-1-hydroxypropyl-ThPP. 3-Methyl-2-oxobutanoic acid + Thiamin diphosphate <=> 2-Methyl-1-hydroxypropyl-ThPP + CO2 (R07599, EC 1.2.4.4). Catalysed by 2-oxoisovalerate dehydrogenase E1 component: C5Q97_16325.
- 2-Methyl-1-hydroxypropyl-ThPP + Enzyme N6-(lipoyl)lysine <=> [Dihydrolipoyllysine-residue (2-methylpropanoyl)transferase] S-(2-methylpropanoyl)dihydrolipoyllysine + Thiamin diphosphate (R07600, EC 1.2.4.4). Catalysed by 2-oxoisovalerate dehydrogenase E1 component: C5Q97_16325.
- (S)-3-Methyl-2-oxopentanoic acid + Thiamin diphosphate => 2-Methyl-1-hydroxybutyl-ThPP. (S)-3-Methyl-2-oxopentanoic acid + Thiamin diphosphate <=> 2-Methyl-1-hydroxybutyl-ThPP + CO2 (R07603, EC 1.2.4.4). Catalysed by 2-oxoisovalerate dehydrogenase E1 component: C5Q97_16325.
- Enzyme N6-(lipoyl)lysine + 2-Methyl-1-hydroxybutyl-ThPP => [Dihydrolipoyllysine-residue (2-methylpropanoyl)transferase] S-(2-methylbutanoyl)dihydrolipoyllysine + Thiamin diphosphate. 2-Methyl-1-hydroxybutyl-ThPP + Enzyme N6-(lipoyl)lysine <=> [Dihydrolipoyllysine-residue (2-methylpropanoyl)transferase] S-(2-methylbutanoyl)dihydrolipoyllysine + Thiamin diphosphate (R07604, EC 1.2.4.4). Catalysed by 2-oxoisovalerate dehydrogenase E1 component: C5Q97_16325.
- (S)-Methylmalonate semialdehyde => Methylmalonate. (S)-Methylmalonate semialdehyde + NAD+ + H2O <=> Methylmalonate + NADH + H+ (R03869, EC 1.2.1.3). Catalysed by aldehyde dehydrogenase (NAD+): C5Q97_16295.
- L-Valine <=> 3-Methyl-2-oxobutanoic acid. L-Valine + 2-Oxoglutarate <=> 3-Methyl-2-oxobutanoic acid + L-Glutamate (R01214, EC 2.6.1.42). Catalysed by branched-chain amino acid aminotransferase: C5Q97_11440.
- 3-Methyl-2-oxobutanoic acid => 2-Methylpropanoyl-CoA. 3-Methyl-2-oxobutanoic acid + CoA + 2 Oxidized ferredoxin <=> 2-Methylpropanoyl-CoA + CO2 + 2 Reduced ferredoxin + H+ (R07160, EC 1.2.7.7). Catalysed by 2-oxoisovalerate ferredoxin oxidoreductase alpha subunit: C5Q97_08005; 2-oxoisovalerate ferredoxin oxidoreductase beta subunit: C5Q97_08010; 2-oxoisovalerate ferredoxin oxidoreductase delta subunit: C5Q97_08000.
- (S)-3-Methyl-2-oxopentanoic acid => (S)-2-Methylbutanoyl-CoA. (S)-3-Methyl-2-oxopentanoic acid + CoA + 2 Oxidized ferredoxin <=> (S)-2-Methylbutanoyl-CoA + CO2 + 2 Reduced ferredoxin + H+ (R08567, EC 1.2.7.7). Catalysed by 2-oxoisovalerate ferredoxin oxidoreductase alpha subunit: C5Q97_08005; 2-oxoisovalerate ferredoxin oxidoreductase beta subunit: C5Q97_08010; 2-oxoisovalerate ferredoxin oxidoreductase delta subunit: C5Q97_08000.
- L-Isoleucine <=> (S)-3-Methyl-2-oxopentanoic acid. L-Isoleucine + 2-Oxoglutarate <=> (S)-3-Methyl-2-oxopentanoic acid + L-Glutamate (R02199, EC 2.6.1.42). Catalysed by branched-chain amino acid aminotransferase: C5Q97_11440.
